Organism: Zoysia pacifica
Source: PlantRegMap
Method: promoter motif matches that lie in conserved elements or pass the FunTFBS conservation filter

Targets with a functional binding site (FunTFBS) (32):
Zpz_sc00013.1.g01250.1.sm.mkhc, Zpz_sc00039.1.g00710.1.am.mk, Zpz_sc00039.1.g00720.1.am.mkhc, Zpz_sc00044.1.g00010.1.sm.mkhc, Zpz_sc00130.1.g00620.1.am.mk, Zpz_sc00157.1.g00530.1.sm.mk, Zpz_sc00274.1.g00480.1.am.mkhc, Zpz_sc00365.1.g00210.1.am.mkhc, Zpz_sc00381.1.g00250.1.sm.mkhc, Zpz_sc00435.1.g00460.1.sm.mkhc, Zpz_sc00475.1.g00220.1.es.mkhc, Zpz_sc00717.1.g00070.1.sm.mk, Zpz_sc00889.1.g00220.1.sm.mkhc, Zpz_sc00903.1.g00090.1.am.mk, Zpz_sc01006.1.g00110.1.am.mk, Zpz_sc01306.1.g00080.1.sm.mkhc, Zpz_sc01338.1.g00050.1.am.mk, Zpz_sc01385.1.g00120.1.am.mk, Zpz_sc01644.1.g00020.1.am.mk, Zpz_sc01644.1.g00080.1.sm.mk, Zpz_sc01834.1.g00090.1.am.mk, Zpz_sc02591.1.g00050.1.sm.mk, Zpz_sc02662.1.g00080.1.sm.mkhc, Zpz_sc02816.1.g00020.1.am.mk, Zpz_sc03264.1.g00050.1.sm.mkhc,
Zpz_sc03462.1.g00030.1.am.mk, Zpz_sc03824.1.g00050.1.am.mk, Zpz_sc03824.1.g00060.1.am.mkhc, Zpz_sc03836.1.g00030.1.am.mk, Zpz_sc03925.1.g00030.1.am.mkhc, Zpz_sc04162.1.g00020.1.sm.mk, Zpz_sc04333.1.g00020.1.am.mk

Targets with a motif in a conserved element (196):
Zpz_sc00529.1.g00230.1.sm.mk, Zpz_sc01859.1.g00090.1.am.mk, Zpz_sc05045.1.g00020.1.am.mk, Zpz_sc00003.1.g02020.1.sm.mk, Zpz_sc00049.1.g00370.1.am.mk, Zpz_sc00179.1.g00150.1.sm.mk, Zpz_sc00768.1.g00020.1.sm.mkhc, Zpz_sc02334.1.g00020.1.sm.mkhc, Zpz_sc00281.1.g00250.1.am.mk, Zpz_sc00429.1.g00340.1.am.mk, Zpz_sc04324.1.g00010.1.am.mk, Zpz_sc01456.1.g00120.1.am.mk, Zpz_sc01211.1.g00070.1.sm.mkhc, Zpz_sc00404.1.g00180.1.am.mk, Zpz_sc01971.1.g00100.1.am.mk, Zpz_sc00427.1.g00140.1.am.mk, Zpz_sc00663.1.g00220.1.am.mk, Zpz_sc03946.1.g00040.1.am.mk, Zpz_sc00237.1.g00250.1.sm.mk, Zpz_sc01915.1.g00010.1.sm.mkhc, Zpz_sc03931.1.g00020.1.am.mk, Zpz_sc00936.1.g00090.1.am.mk, Zpz_sc01080.1.g00170.1.sm.mkhc, Zpz_sc01427.1.g00170.1.am.mk, Zpz_sc00168.1.g00580.1.am.mk,
Zpz_sc00501.1.g00220.1.am.mk, Zpz_sc00501.1.g00210.1.am.mkhc, Zpz_sc00220.1.g00120.1.am.mk, Zpz_sc00189.1.g00230.1.sm.mk, Zpz_sc02572.1.g00050.1.sm.mkhc, Zpz_sc01188.1.g00150.1.am.mk, Zpz_sc00899.1.g00200.1.sm.mkhc, Zpz_sc00661.1.g00190.1.sm.mkhc, Zpz_sc01602.1.g00090.1.sm.mkhc, Zpz_sc02243.1.g00040.1.am.mkhc, Zpz_sc00025.1.g00260.1.sm.mkhc, Zpz_sc00177.1.g00170.1.sm.mkhc, Zpz_sc03878.1.g00020.1.sm.mkhc, Zpz_sc00101.1.g00060.1.am.mk, Zpz_sc00103.1.g00700.1.am.mk, Zpz_sc00004.1.g01440.1.am.mk, Zpz_sc03038.1.g00010.1.sm.mk, Zpz_sc01055.1.g00030.1.sm.mkhc, Zpz_sc05001.1.g00020.1.am.mk, Zpz_sc01422.1.g00030.1.es.mkhc, Zpz_sc01148.1.g00150.1.sm.mkhc, Zpz_sc00429.1.g00090.1.am.mk, Zpz_sc01843.1.g00110.1.am.mk, Zpz_sc00275.1.g00210.1.sm.mkhc, Zpz_sc00058.1.g00160.1.am.mk,
Zpz_sc00341.1.g00190.1.am.mk, Zpz_sc00341.1.g00210.1.sm.mkhc, Zpz_sc02648.1.g00060.1.am.mk, Zpz_sc01708.1.g00070.1.sm.mkhc, Zpz_sc02048.1.g00040.1.sm.mkhc, Zpz_sc00088.1.g00680.1.sm.mk, Zpz_sc00470.1.g00040.1.sm.mkhc, Zpz_sc02837.1.g00060.1.am.mk, Zpz_sc01287.1.g00140.1.am.mkhc, Zpz_sc04456.1.g00010.1.am.mk, Zpz_sc03361.1.g00080.1.am.mk, Zpz_sc00006.1.g00600.1.am.mk, Zpz_sc02610.1.g00080.1.am.mk, Zpz_sc03469.1.g00030.1.sm.mkhc, Zpz_sc00360.1.g00370.1.sm.mk, Zpz_sc00529.1.g00400.1.sm.mkhc, Zpz_sc00395.1.g00150.1.am.mk, Zpz_sc00062.1.g00430.1.am.mk, Zpz_sc00046.1.g00970.1.am.mkhc, Zpz_sc00058.1.g00190.1.sm.mkhc, Zpz_sc01843.1.g00090.1.am.mk, Zpz_sc00867.1.g00200.1.sm.mkhc, Zpz_sc00232.1.g00480.1.sm.mkhc, Zpz_sc01416.1.g00130.1.am.mk, Zpz_sc03560.1.g00040.1.sm.mk,
Zpz_sc00368.1.g00380.1.sm.mkhc, Zpz_sc00596.1.g00350.1.sm.mkhc, Zpz_sc00318.1.g00050.1.sm.mk, Zpz_sc03946.1.g00030.1.am.mk, Zpz_sc03038.1.g00020.1.sm.mkhc, Zpz_sc00370.1.g00280.1.am.mk, Zpz_sc01031.1.g00050.1.sm.mk, Zpz_sc01238.1.g00060.1.sm.mkhc, Zpz_sc01657.1.g00020.1.am.mk, Zpz_sc00039.1.g00110.1.sm.mkhc, Zpz_sc00106.1.g00100.1.am.mk, Zpz_sc01047.1.g00080.1.am.mk, Zpz_sc04239.1.g00030.1.sm.mkhc, Zpz_sc01338.1.g00030.1.sm.mkhc, Zpz_sc00253.1.g00410.1.am.mk, Zpz_sc03852.1.g00060.1.am.mk, Zpz_sc01148.1.g00160.1.sm.mk, Zpz_sc01463.1.g00170.1.sm.mkhc, Zpz_sc00433.1.g00130.1.sm.mkhc, Zpz_sc03163.1.g00050.1.sm.mk, Zpz_sc00579.1.g00150.1.sm.mkhc, Zpz_sc01291.1.g00180.1.am.mk, Zpz_sc02611.1.g00100.1.am.mk, Zpz_sc01034.1.g00020.1.am.mkhc, Zpz_sc00794.1.g00220.1.sm.mkhc,
Zpz_sc00690.1.g00280.1.am.mk, Zpz_sc04319.1.g00040.1.am.mk, Zpz_sc02402.1.g00030.1.sm.mkhc, Zpz_sc00235.1.g00210.1.sm.mkhc, Zpz_sc00486.1.g00020.1.am.mk, Zpz_sc02307.1.g00170.1.sm.mkhc, Zpz_sc00521.1.g00300.1.am.mk, Zpz_sc00058.1.g00200.1.sm.mk, Zpz_sc02953.1.g00100.1.am.mk, Zpz_sc01271.1.g00260.1.sm.mkhc, Zpz_sc04110.1.g00040.1.am.mkhc, Zpz_sc00358.1.g00120.1.am.mk, Zpz_sc01416.1.g00120.1.sm.mkhc, Zpz_sc01892.1.g00030.1.sm.mk, Zpz_sc00823.1.g00140.1.sm.mk, Zpz_sc00686.1.g00120.1.sm.mkhc, Zpz_sc02298.1.g00010.1.am.mk, Zpz_sc03539.1.g00020.1.am.mk, Zpz_sc03869.1.g00030.1.sm.mkhc, Zpz_sc03601.1.g00060.1.sm.mk, Zpz_sc00627.1.g00230.1.sm.mk, Zpz_sc00090.1.g00520.1.am.mk, Zpz_sc02814.1.g00060.1.am.mk, Zpz_sc02354.1.g00030.1.sm.mk, Zpz_sc04265.1.g00040.1.sm.mkhc,
Zpz_sc01803.1.g00110.1.sm.mkhc, Zpz_sc00565.1.g00310.1.sm.mk, Zpz_sc00761.1.g00170.1.am.mk, Zpz_sc00219.1.g00140.1.am.mkhc, Zpz_sc02125.1.g00110.1.am.mk, Zpz_sc02895.1.g00020.1.sm.mkhc, Zpz_sc03311.1.g00050.1.am.mk, Zpz_sc00588.1.g00270.1.sm.mkhc, Zpz_sc00421.1.g00200.1.am.mk, Zpz_sc00633.1.g00400.1.sm.mk, Zpz_sc00475.1.g00320.1.sm.mk, Zpz_sc00008.1.g01400.1.am.mk, Zpz_sc02307.1.g00120.1.am.mkhc, Zpz_sc03495.1.g00070.1.am.mk, Zpz_sc02870.1.g00110.1.am.mkhc, Zpz_sc00793.1.g00040.1.sm.mkhc, Zpz_sc00650.1.g00150.1.sm.mkhc, Zpz_sc00554.1.g00340.1.am.mk, Zpz_sc00122.1.g00140.1.am.mk, Zpz_sc04081.1.g00040.1.sm.mk, Zpz_sc01065.1.g00090.1.es.mkhc, Zpz_sc00799.1.g00130.1.sm.mkhc, Zpz_sc01025.1.g00190.1.sm.mkhc, Zpz_sc02307.1.g00180.1.sm.mk, Zpz_sc00374.1.g00300.1.sm.mkhc,
Zpz_sc00118.1.g00150.1.am.mk, Zpz_sc02946.1.g00050.1.sm.mkhc, Zpz_sc00090.1.g00740.1.sm.mkhc, Zpz_sc02611.1.g00110.1.am.mk, Zpz_sc03968.1.g00040.1.am.mk, Zpz_sc00580.1.g00240.1.am.mk, Zpz_sc00807.1.g00110.1.am.mk, Zpz_sc00851.1.g00070.1.sm.mk, Zpz_sc00013.1.g00270.1.am.mkhc, Zpz_sc02491.1.g00050.1.sm.mk, Zpz_sc01516.1.g00270.1.sm.mkhc, Zpz_sc01466.1.g00020.1.am.mk, Zpz_sc00013.1.g00260.1.am.mk, Zpz_sc00797.1.g00270.1.am.mk, Zpz_sc01119.1.g00050.1.sm.mk, Zpz_sc01277.1.g00170.1.am.mkhc, Zpz_sc01845.1.g00100.1.am.mk, Zpz_sc00058.1.g00150.1.am.mk, Zpz_sc04299.1.g00020.1.sm.mk, Zpz_sc00141.1.g00150.1.sm.mkhc, Zpz_sc00089.1.g00100.1.sm.mk, Zpz_sc00588.1.g00350.1.sm.mkhc, Zpz_sc01860.1.g00020.1.sm.mkhc, Zpz_sc04258.1.g00030.1.am.mk, Zpz_sc00398.1.g00150.1.sm.mkhc,
Zpz_sc00527.1.g00190.1.sm.mk, Zpz_sc02207.1.g00020.1.am.mk, Zpz_sc01215.1.g00030.1.sm.mkhc, Zpz_sc00568.1.g00130.1.am.mk, Zpz_sc00986.1.g00160.1.am.mk, Zpz_sc00055.1.g00350.1.sm.mkhc, Zpz_sc01915.1.g00020.1.am.mk, Zpz_sc03414.1.g00070.1.am.mk, Zpz_sc00341.1.g00240.1.am.mk, Zpz_sc00448.1.g00010.1.sm.mk, Zpz_sc02701.1.g00040.1.es.mkhc, Zpz_sc01178.1.g00100.1.am.mk, Zpz_sc00764.1.g00180.1.es.mkhc, Zpz_sc02763.1.g00090.1.sm.mk, Zpz_sc03852.1.g00050.1.am.mk, Zpz_sc02612.1.g00070.1.am.mk, Zpz_sc00715.1.g00040.1.sm.mkhc, Zpz_sc00475.1.g00010.1.am.mk, Zpz_sc00039.1.g00180.1.am.mkhc, Zpz_sc01518.1.g00020.1.sm.mkhc, Zpz_sc03423.1.g00030.1.am.mkhc

Regulon: Zpz_sc00068.1.g00040.1.am.mk targets
